Pyruvate fermentation in Phocoenobacter uteri

Class: Fermentation. Proteins placed by automatic annotation (unreviewed entries).

Sub-pathway: formate from pyruvate
Step 1 of 1: formate C-acetyltransferase (EC 2.3.1.54). Genes: pflB (NCTC12872_01444, A0A379CBE1)
  formate + acetyl-CoA = pyruvate + CoA [RHEA:11844]
